Hydrogen sulfide biosynthesis in Sphingorhabdus rigui

Class: Sulfur metabolism. Proteins placed by automatic annotation (unreviewed entries).

Sub-pathway: sulfite from sulfate
Step 1 of 3: sulfate adenylyltransferase (EC 2.7.7.4). Genes: cysD (GGR91_001308, A0A840B1J8)
  sulfate + ATP + H(+) = adenosine 5'-phosphosulfate + diphosphate [RHEA:18133]
Step 1 of 3: sulfate adenylyltransferase (EC 2.7.7.4); adenylyl-sulfate kinase (EC 2.7.1.25). Genes: cysN (GGR91_001309, A0A840B1K1)
  sulfate + ATP + H(+) = adenosine 5'-phosphosulfate + diphosphate [RHEA:18133]
  adenosine 5'-phosphosulfate + ATP = 3'-phosphoadenylyl sulfate + ADP + H(+) [RHEA:24152]
